A KEGG organism pathway
Organism: Intestinibacter bartlettii (Prokaryotes > Bacteria > Clostridia > Intestinibacter)
Projected from a reference pathway through KEGG orthologs, so not all of it need apply to this organism.
Only part of this genome's gene assignments is listed here.

[Reactions]
  Acrylamide => Acrylic acid. Acrylic acid + Ammonia <=> Acrylamide + H2O (R05551, EC 3.5.1.4). Catalysed by amidase: NQ514_04245.
  2-Phenylacetamide => Phenylacetic acid. 2-Phenylacetamide + H2O <=> Phenylacetic acid + Ammonia (R02540, EC 3.5.1.4). Catalysed by amidase: NQ514_04245.
  Phenylacetonitrile => Phenylacetic acid. Phenylacetonitrile + 2 H2O <=> Phenylacetic acid + Ammonia (R07855, EC 3.5.5.1). Catalysed by nitrilase: NQ514_11230.

Name of this pathway: Styrene degradation - Intestinibacter bartlettii
KEGG pathway ibr00643
Class: Metabolism > Xenobiotics biodegradation and metabolism
